DNA replication in Pycnonotus jocosus

Class: Genetic information processing. Proteins placed by automatic annotation (unreviewed entries).

Member: ribonucleoside-diphosphate reductase (EC 1.17.4.1). Genes: Rrm1_2 (PYCJOC_R01269, A0A7L2NL88)
  a 2'-deoxyribonucleoside 5'-diphosphate + [thioredoxin]-disulfide + H2O = a ribonucleoside 5'-diphosphate + [thioredoxin]-dithiol [RHEA:23252]
